# Butanoate metabolism - Aciduliprofundum boonei
KEGG pathway abi00650
Organism: Aciduliprofundum boonei (Prokaryotes > Archaea > Thermoplasmatota > Aciduliprofundum)
Derived from the reference map by orthology, which does not show that the pathway is active here.
Class: Metabolism > Carbohydrate metabolism

## Reactions
  Acetyl-CoA <=> Acetoacetyl-CoA. 2 Acetyl-CoA <=> CoA + Acetoacetyl-CoA (R00238, EC 2.3.1.9). Catalysed by acetyl-CoA C-acetyltransferase: Aboo_0339.
  Acetoacetyl-CoA + Acetyl-CoA => (S)-3-Hydroxy-3-methylglutaryl-CoA. (S)-3-Hydroxy-3-methylglutaryl-CoA + CoA <=> Acetyl-CoA + H2O + Acetoacetyl-CoA (R01978, EC 2.3.3.10). Catalysed by hydroxymethylglutaryl-CoA synthase: Aboo_0338.
  4-Aminobutanoate <=> Succinate semialdehyde. 4-Aminobutanoate + 2-Oxoglutarate <=> Succinate semialdehyde + L-Glutamate (R01648, EC 2.6.1.19). Catalysed by 4-aminobutyrate aminotransferase / (S)-3-amino-2-methylpropionate transaminase / 5-aminovalerate transaminase: Aboo_1344.
  Pyruvate => Acetyl-CoA. 2 Reduced ferredoxin + Acetyl-CoA + CO2 + 2 H+ <=> 2 Oxidized ferredoxin + Pyruvate + CoA (R01196, EC 1.2.7.1, 1.2.7.11). Catalysed by pyruvate ferredoxin oxidoreductase alpha subunit: Aboo_1438; pyruvate ferredoxin oxidoreductase beta subunit: Aboo_1437; pyruvate ferredoxin oxidoreductase delta subunit: Aboo_1439; pyruvate ferredoxin oxidoreductase gamma subunit: Aboo_1440; 2-oxoglutarate/2-oxoacid ferredoxin oxidoreductase subunit alpha: Aboo_0058; 2-oxoglutarate/2-oxoacid ferredoxin oxidoreductase subunit beta: Aboo_0059; 2-oxoisovalerate/pyruvate ferredoxin oxidoreductase gamma subunit: Aboo_0298.
  Glutaconyl-1-CoA => Crotonoyl-CoA. Glutaconyl-1-CoA <=> Crotonoyl-CoA + CO2 (R03028, EC 1.3.8.6, 7.2.4.5). Catalysed by carboxybiotin decarboxylase: Aboo_1366; glutaconyl-CoA/methylmalonyl-CoA decarboxylase subunit gamma: Aboo_1365.
